A KEGG organism pathway
Organism: Corynebacterium glyciniphilum (Prokaryotes > Bacteria > Actinomycetota > Corynebacterium)
Derived from the reference map by orthology, which does not show that the pathway is active here.

## Interactions and regulation (reference wiring, genes placed by orthology)
  Key: -> activation, -| inhibition, => induced expression, =| repressed expression, --- binding, -+- dissociation, ..> indirect effect, -/- lost interaction, ... state change.
  CGLY_06795 [iscS] -> thtR/sseB1
  CGLY_03770 [moaD] --- moeB/moeZ
  CGLY_03770 [moaD] -> moaE
  CGLY_06795 [iscS] -> moeB/moeZ

## Genes
  CGLY_06795: Cysteine desulfurase [K04487; EC 2.8.1.7]
  thtR (CGLY_04390): Thiosulfate sulfurtransferase [K01011; EC 2.8.1.1, 2.8.1.2]
  sseB1 (CGLY_14450): Thiosulfate sulfurtransferase [K01011; EC 2.8.1.1, 2.8.1.2]
  mnmA (CGLY_06800): tRNA-specific 2-thiouridylase MnmA [K00566; EC 2.8.1.13]
  moaE (CGLY_03785): Molybdenum cofactor biosynthesis protein [K03635; EC 2.8.1.12]
  moaA (CGLY_03725): Putative molybdopterin cofactor synthesis protein A [K03639; EC 4.1.99.22]
  CGLY_03770: Hypothetical protein [K03636]
  moeB (CGLY_03790): Molybdopterin biosynthesis protein [K21147; EC 2.7.7.80, 2.7.7.-, 2.8.1.11, 2.8.1.-]
  moeZ (CGLY_09990): Putative adenylyltransferase/sulfurtransferase MoeZ [K21147; EC 2.7.7.80, 2.7.7.-, 2.8.1.11, 2.8.1.-]
  moaC (CGLY_03775): Molybdenum cofactor biosynthesis protein C [K03637; EC 4.6.1.17]
  CGLY_09980: Putative secreted protein [K03154]

This pathway is Sulfur relay system - Corynebacterium glyciniphilum.
KEGG pathway cgy04122
Class: Genetic Information Processing > Folding, sorting and degradation
